MapMan bin: Cell cycle organisation > mitosis and meiosis > meiotic recombination > meiotic crossover > RTR Holliday junction dissolution complex > non-catalytic component RMI1
Species: Digitaria exilis
Database: MapMan bin assignment (PLAZA 5.0)
Identifier: 13.3.5.5.3.3
Parent bin: Cell cycle organisation > mitosis and meiosis > meiotic recombination > meiotic crossover > RTR Holliday junction dissolution complex

Genes assigned to this bin (3):
- Dexi7A01G0004720
- Dexi7B01G0005590
- Dexi7B01G0005610
